DTTP biosynthesis in Nocardioides baekrokdamisoli

Class: Pyrimidine metabolism. Proteins placed by automatic annotation (unreviewed entries).

Member: thymidylate synthase (EC 2.1.1.45). Genes: thyA (Back2_01150, A0A3G9IX33)
  dUMP + (6R)-5,10-methylene-5,6,7,8-tetrahydrofolate = 7,8-dihydrofolate + dTMP [RHEA:12104]
